Organism: Beta vulgaris subsp. vulgaris
Source: MapMan bin assignment (MapMan store resource 534)

Genes assigned to this bin (2):
- bv6_142930_ftoo
- bv4_079150_hygz

MapMan bin: Protein biosynthesis > ribosome biogenesis > rRNA biosynthesis > post-transcriptional rRNA modification > pseudouridylation > rRNA pseudouridine synthase (RsuA)
Identifier: 17.1.1.2.2.2
Parent bin: Protein biosynthesis > ribosome biogenesis > rRNA biosynthesis > post-transcriptional rRNA modification > pseudouridylation
